Ethanolamine degradation in Chitinophaga tropicalis

Class: Amine and polyamine degradation. Proteins placed by automatic annotation (unreviewed entries).

Member: ethanolamine ammonia-lyase (EC 4.3.1.7). Genes: eutC (GO493_24535, A0A7K1UAY3), eutB (GO493_24530, A0A7K1UBV6)
  ethanolamine = acetaldehyde + NH4(+) [RHEA:15313]
